putrescine biosynthesis II

Organism: Panicum virgatum
Source: SwitchgrassCyc enzyme list, placed on PMN pathways by enzyme name (computationally predicted pathway/genome database)

Identifier: PWY-43
Pathway class: Putrescine Biosynthesis
Part of: superpathway of polyamine biosynthesis II
Linked pathways: putrescine -> spermidine biosynthesis I
Evidence in the reference record: computational

Summary (from the reference record of this pathway):
General Information: The polyamines (the most common of which are putrescine, spermidine and spermine) are a group of positively charged organic polycations that are involved in many biological processes, including binding to nucleic acids, stabilizing membranes, and stimulating several enzymes. In plants, polyamines have been involved in senescence and morphogenesis [PMID 11537482]. Their specific molecular functions in vivo are however not yet fully understood. putrescine and spermidine are found in all life forms, and spermine is found mostly in eukaryotes. putrescine is formed from L-arginine by arginine decarboxylase (ADC) (this pathway or, putatively, via putrescine biosynthesis I). [Note: putrescine can also be formed directly from L-ornithine by ornithine decarboxylase (ODC; EC 4.1.1.7). However, it has been shown in the literature that Arabidopsis thaliana most likely lacks enzymes catalyzing reaction EC 4.1.1.17 [PMID 11576438] (but is present in other plant species).] There are two flavors of the ADC pathway. In both cases L-arginine is first converted to agmatine by a biosynthetic arginine decarboxylase. However, in enterobacteria and mycobacteria agmatine is converted directly to putrescine by the enzyme agmatinase (this pathway), while in higher plants, Pseudomonas spp., Aeromonas spp., and lactic bacteria, agmatine is first hydrolyzed by agmatine deiminase into N-carbamoylputrescine and ammonia, and putrescine is formed by removal of the ureido group from N-carbamoylputrescine by the enzyme N-carbamoylputrescine amidohydrolase (this pathway).

Reaction steps:
1. L-arginine + H+ => agmatine + CO2 (EC 4.1.1.19; ARGDECARBOX-RXN; location: periplasm (sensu Gram-negative Bacteria), cytosol)
   enzyme: arginine decarboxylase, biosynthetic, encoded by Pavir.4KG137139, Pavir.6NG175700, Pavir.9KG011200, Pavir.9KG013100, Pavir.9KG016420, Pavir.9KG012100, Pavir.6KG144512, Pavir.6KG144506, Pavir.4NG023800, Pavir.9NG008300
2. H2O + agmatine => ammonium + N-carbamoylputrescine (EC 3.5.3.12; AGMATINE-DEIMINASE-RXN)
   enzyme: agmatine deaminase, encoded by Pavir.7KG197000, Pavir.7NG244900
3. 2 H+ + N-carbamoylputrescine + H2O => putrescine + CO2 + ammonium (EC 3.5.1.53; N-CARBAMOYLPUTRESCINE-AMIDASE-RXN)
   enzyme: N-carbamoylputrescine amidohydrolase, encoded by Pavir.1NG359176, Pavir.1KG319400

Genes (14): Pavir.4KG137139, Pavir.6NG175700, Pavir.9KG011200, Pavir.9KG013100, Pavir.9KG016420, Pavir.9KG012100, Pavir.6KG144512, Pavir.6KG144506, Pavir.4NG023800, Pavir.9NG008300, Pavir.7KG197000, Pavir.7NG244900, Pavir.1NG359176, Pavir.1KG319400
